A KEGG organism pathway
Organism: Mycoplasmoides genitalium G37 (Prokaryotes > Bacteria > Mycoplasmatota > Mycoplasmoides)
Projected from a reference pathway through KEGG orthologs, so not all of it need apply to this organism.

[Reactions]
  Adenylyl-[sulfur-carrier protein] => Thiocarboxy-[sulfur-carrier protein]. [Enzyme]-S-sulfanylcysteine + Adenylyl-[sulfur-carrier protein] + Reduced acceptor <=> AMP + Thiocarboxy-[sulfur-carrier protein] + [Enzyme]-cysteine + Acceptor (R07461, EC 2.8.1.4). Catalysed by tRNA uracil 4-sulfurtransferase: MG_372.
  Thiamin monophosphate => Thiamine. Thiamin monophosphate + H2O <=> Thiamine + Orthophosphate (R02135, EC 3.1.3.100). Catalysed by ribosome biogenesis GTPase / thiamine phosphate phosphatase: rsgA (MG_110).
  Thiamin diphosphate => Thiamin monophosphate. Thiamin diphosphate + H2O <=> Thiamin monophosphate + Orthophosphate (R00615, EC 3.6.1.-). Catalysed by ribosome biogenesis GTPase / thiamine phosphate phosphatase: rsgA.
  Thiamin diphosphate => Thiamin triphosphate. Thiamin diphosphate + ADP <=> Thiamin triphosphate + AMP (R11319, EC 2.7.4.3). Catalysed by adenylate kinase: adk (MG_171).

This pathway is Thiamine metabolism - Mycoplasmoides genitalium G37.
KEGG pathway mge00730
Class: Metabolism > Metabolism of cofactors and vitamins
